L-proline biosynthesis in Lentibacillus amyloliquefaciens

Class: Amino-acid biosynthesis. Proteins placed by automatic annotation (unreviewed entries).

Sub-pathway: L-glutamate 5-semialdehyde from L-glutamate
Step 1 of 2: glutamate 5-kinase (EC 2.7.2.11). Genes: proB (AOX59_07890, A0A0U4DT80)
  L-glutamate + ATP = L-glutamyl 5-phosphate + ADP [RHEA:14877]
Step 2 of 2: glutamate-5-semialdehyde dehydrogenase (EC 1.2.1.41). Genes: proA (AOX59_07885, A0A0U4EZ25)
  L-glutamate 5-semialdehyde + phosphate + NADP(+) = L-glutamyl 5-phosphate + NADPH + H(+) [RHEA:19541]

Sub-pathway: L-glutamate 5-semialdehyde from L-ornithine
Step 1 of 1: ornithine aminotransferase (EC 2.6.1.13). Genes: rocD (AOX59_08660, A0A0U4F7B5)
  a 2-oxocarboxylate + L-ornithine = L-glutamate 5-semialdehyde + an L-alpha-amino acid [RHEA:13877]

Sub-pathway: L-proline from L-glutamate 5-semialdehyde
Step 1 of 1: pyrroline-5-carboxylate reductase (EC 1.5.1.2). Genes: proC (AOX59_13635, A0A0U4FG73)
  L-proline + NAD(+) = (S)-1-pyrroline-5-carboxylate + NADH + 2 H(+) [RHEA:14105]
  L-proline + NADP(+) = (S)-1-pyrroline-5-carboxylate + NADPH + 2 H(+) [RHEA:14109]
